Organism: Glycine max
Source: MapMan bin assignment (MapMan store resource 533)

Genes assigned to this bin (8):
- LOC100500241 (small ubiquitin-like modifier)
- LOC100798517 (small ubiquitin-related modifier 2)
- LOC100500271 (ubiquitin-like protein)
- LOC100792299 (small ubiquitin-related modifier 1)
- LOC100527121 (ubiquitin-like protein)
- LOC100305708 (uncharacterized LOC100305708)
- LOC100306317 (uncharacterized LOC100306317)
- LOC102666016 (small ubiquitin-related modifier 2)

MapMan bin: Protein homeostasis > ubiquitin-proteasome system > ubiquitin-fold protein conjugation > SUMO conjugation (sumoylation) > ubiquitin-fold protein (SUMO)
Identifier: 19.2.2.2.1
Parent bin: Protein homeostasis > ubiquitin-proteasome system > ubiquitin-fold protein conjugation > SUMO conjugation (sumoylation)
